Pathway: Tryptophan metabolism - Rossellomorea vietnamensis
KEGG pathway bvq00380
Organism: Rossellomorea vietnamensis (Prokaryotes > Bacteria > Bacilli > Rossellomorea)
Projected from a reference pathway through KEGG orthologs, so not all of it need apply to this organism.
Class: Metabolism > Amino acid metabolism

Reactions:
  L-Tryptophan => L-Formylkynurenine. L-Tryptophan + Oxygen <=> L-Formylkynurenine (R00678, EC 1.13.11.11). Catalysed by tryptophan 2,3-dioxygenase: kynA (FHE72_08485).
  L-Formylkynurenine => L-Kynurenine. L-Formylkynurenine + H2O <=> Formate + L-Kynurenine (R01959, EC 3.5.1.9). Catalysed by arylformamidase: kynB (FHE72_02805), FHE72_14490.
  3-Hydroxy-L-kynurenine => 3-Hydroxyanthranilate. 3-Hydroxy-L-kynurenine + H2O <=> 3-Hydroxyanthranilate + L-Alanine (R02668, EC 3.7.1.3). Catalysed by kynureninase: kynU (FHE72_02810).
  3-Hydroxyanthranilate => Cinnavalininate. 2 3-Hydroxyanthranilate + 4 Oxygen <=> Cinnavalininate + 2 Superoxide + 2 Hydrogen peroxide + 2 H+ (R02670, EC 1.11.1.21). Catalysed by catalase-peroxidase: katG (FHE72_04165).
  Indole-3-acetaldehyde => Indole-3-acetate. Indole-3-acetaldehyde + NAD+ + H2O <=> Indole-3-acetate + NADH + H+ (R02678, EC 1.2.1.3). Catalysed by aldehyde dehydrogenase (NAD+): FHE72_02605, FHE72_12790, FHE72_19385.
  L-Tryptophan => Indolepyruvate. L-Tryptophan + H2O + Oxygen <=> Indolepyruvate + Ammonia + Hydrogen peroxide (R00677, EC 1.4.3.2). Catalysed by L-amino-acid oxidase: FHE72_11275.
  L-Formylkynurenine => Formylanthranilate. L-Formylkynurenine + H2O <=> Formylanthranilate + L-Alanine (R03936, EC 3.7.1.3). Catalysed by kynureninase: kynU.
  Formylanthranilate => Anthranilate. Formylanthranilate + H2O <=> Formate + Anthranilate (R00988, EC 3.5.1.9). Catalysed by arylformamidase: kynB, FHE72_14490.
  L-Kynurenine => Anthranilate. L-Kynurenine + H2O <=> Anthranilate + L-Alanine (R00987, EC 3.7.1.3). Catalysed by kynureninase: kynU.
  2-Oxoadipate => Glutaryl-CoA. 2-Oxoadipate + CoA + NAD+ <=> Glutaryl-CoA + CO2 + NADH + H+ (R01933, EC 1.2.1.-). Catalysed by dihydrolipoyl dehydrogenase: lpdA (FHE72_02675), lpdA (FHE72_09010), lpdA (FHE72_14600); 2-oxoglutarate dehydrogenase E2 component (dihydrolipoamide succinyltransferase): odhB (FHE72_12850).
  Crotonoyl-CoA => (S)-3-Hydroxybutanoyl-CoA. (S)-3-Hydroxybutanoyl-CoA <=> Crotonoyl-CoA + H2O (R03026, EC 4.2.1.17). Catalysed by enoyl-CoA hydratase: FHE72_02595.
  Acetoacetyl-CoA => Acetyl-CoA. 2 Acetyl-CoA <=> CoA + Acetoacetyl-CoA (R00238, EC 2.3.1.9). Catalysed by acetyl-CoA C-acetyltransferase: FHE72_07880, FHE72_14390, FHE72_22565.
  5-Hydroxy-N-formylkynurenine => 5-Hydroxykynurenine. 5-Hydroxy-N-formylkynurenine + H2O <=> 5-Hydroxykynurenine + Formate (R04911, EC 3.5.1.9). Catalysed by arylformamidase: kynB, FHE72_14490.
  5-Hydroxyindoleacetaldehyde => 5-Hydroxyindoleacetate. 5-Hydroxyindoleacetaldehyde + NAD+ + H2O <=> 5-Hydroxyindoleacetate + H+ + NADH (R04903, EC 1.2.1.3). Catalysed by aldehyde dehydrogenase (NAD+): FHE72_02605, FHE72_12790, FHE72_19385.
  Melatonin => 6-Hydroxymelatonin. Melatonin + [Reduced NADPH---hemoprotein reductase] + Oxygen <=> 6-Hydroxymelatonin + [Oxidized NADPH---hemoprotein reductase] + H2O (R03629, EC 1.14.14.1). Catalysed by cytochrome P450 / NADPH-cytochrome P450 reductase: FHE72_05935.
